# Ogfrl1
Organism: Rattus norvegicus (translated from human by orthology)
Identifier: F1M9G3

Regulation collected from pathway and interaction resources:
- A0A0G2JSI8 regulates transcription of Ogfrl1 [HTRIdb; PMID 20610535]